Organism: Selaginella moellendorffii
Source: MapMan bin assignment (PLAZA 5.0)

Genes assigned to this bin (2):
- SMO116G0292
- SMO147G0311

MapMan bin: Cell cycle organisation > mitosis and meiosis > sister chromatid separation > spindle assembly checkpoint machinery > checkpoint protein (BUB3)
Identifier: 13.3.4.5.2
Parent bin: Cell cycle organisation > mitosis and meiosis > sister chromatid separation > spindle assembly checkpoint machinery
